β-D-glucuronide and D-glucuronate degradation

Organism: Escherichia coli Nissle 1917
Source: ECOL316435-WGSCyc 22.0 (computationally predicted pathway/genome database)

Steps:
1. a β-D-glucuronoside + H2O => D-glucuronate + an alcohol (EC 3.2.1.31; BETA-GLUCURONID-RXN)
   enzyme: Beta-glucuronidase, encoded by GNBM-647
2. D-glucopyranuronate <=> aldehydo-D-glucuronate (RXN-14693; spontaneous)
3. D-glucuronate => D-fructuronate (EC 5.3.1.12; GLUCUROISOM-RXN)
   enzyme: Uronate isomerase, encoded by GNBM-1304

Genes (2): GNBM-647, GNBM-1304

Identifier: PWY-7247
Synonyms: D-glucuronate catabolism; D-glucuronate degradation; glucuronic acid degradation; glucuronate degradation; β-D-glucuronide degradation
Pathway class: D-Glucuronate Degradation
Part of: superpathway of β-D-glucuronide and D-glucuronate degradation
Linked pathways: D-fructuronate -> D-fructuronate degradation
Evidence: computational
